# Selenocompound metabolism - Nocardioides daphniae
KEGG pathway ndp00450
Organism: Nocardioides daphniae (Prokaryotes > Bacteria > Actinomycetota > Nocardioides)
Genes are placed on KEGG's reference pathway by orthology. The organism may not use every step.
Class: Metabolism > Metabolism of other amino acids

Reactions
* L-Selenocysteine => L-Selenocystathionine. O-Phosphorylhomoserine + L-Selenocysteine <=> L-Selenocystathionine + Orthophosphate (R04944, EC 2.5.1.48). Catalysed by cystathionine gamma-synthase: E2C04_04080.
* Selenohomocysteine => L-Selenomethionine. Selenohomocysteine + 5-Methyltetrahydropteroyltri-L-glutamate <=> L-Selenomethionine + Tetrahydropteroyltri-L-glutamate (R09365, EC 2.1.1.13). Catalysed by 5-methyltetrahydrofolate--homocysteine methyltransferase: metH (E2C04_09005).
* L-Selenomethionine => Selenomethionyl-tRNA(Met). ATP + L-Selenomethionine + tRNA(Met) <=> AMP + Diphosphate + Selenomethionyl-tRNA(Met) (R04773, EC 6.1.1.10). Catalysed by methionyl-tRNA synthetase: E2C04_05415.
* L-Selenocysteine => L-Selenocystathionine. O-Succinyl-L-homoserine + L-Selenocysteine <=> L-Selenocystathionine + Succinate (R04946, EC 2.5.1.48). Catalysed by cystathionine gamma-synthase: E2C04_04080.
* Selenite => Hydrogen selenide. Hydrogen selenide + 3 NADP+ + 3 H2O <=> Selenite + 3 NADPH + 5 H+ (R03596, EC 1.8.1.9). Catalysed by thioredoxin reductase (NADPH): trxB (E2C04_17410).
* Methylselenic acid => Methaneselenol. 2 NADPH + 2 H+ + Methylselenic acid <=> 2 NADP+ + 2 H2O + Methaneselenol (R09372, EC 1.8.1.9). Catalysed by thioredoxin reductase (NADPH): trxB.
